# Teichoic acid biosynthesis - Streptomyces niveus
KEGG pathway snw00552
Organism: Streptomyces niveus (Prokaryotes > Bacteria > Actinomycetota > Streptomyces)
Derived from the reference map by orthology, which does not show that the pathway is active here.
Class: Metabolism > Glycan biosynthesis and metabolism

Teichoic acids (TAs) are a class of cell surface glycopolymers found in the cell wall of Gram-positive bacteria. They are anionic polymers consisting of glycerol phosphate (GroP) or ribitol phosphate (RboP) repeat units linked by phosphodiester bonds. There are two types of teichoic acids: wall teichoic acid (WTA), which is attached to peptidoglycan by a disaccharide linkage unit, and lipoteichoic acid (LTA), which is attached to the plasma membrane by the Glc-DAG anchor. The repat units of both WTA and LTA may further be modified by glycosyl residues and/or D-alanine esters, generating structural variations.

## Reactions
  di-trans,poly-cis-Undecaprenyl diphosphate => di-trans,poly-cis-Undecaprenyl phosphate. di-trans,poly-cis-Undecaprenyl diphosphate + H2O <=> di-trans,poly-cis-Undecaprenyl phosphate + Orthophosphate (R05627, EC 3.6.1.27). Catalysed by undecaprenyl-diphosphatase: BBN63_30255; undecaprenyl-diphosphatase: BBN63_18280.
  UDP-N-acetyl-D-glucosamine + di-trans,poly-cis-Undecaprenyl phosphate => N-Acetyl-alpha-D-glucosaminyl-diphospho-ditrans,octacis-undecaprenol. UDP-N-acetyl-D-glucosamine + di-trans,poly-cis-Undecaprenyl phosphate <=> N-Acetyl-alpha-D-glucosaminyl-diphospho-ditrans,octacis-undecaprenol + UMP (R12859, EC 2.7.8.33). Catalysed by UDP-GlcNAc:undecaprenyl-phosphate/decaprenyl-phosphate GlcNAc-1-phosphate transferase: BBN63_10040.
  CDP-glycerol + 4-O-[(2R)-1-Glycerophospho]-N-acetyl-beta-D-mannosaminyl-(1->4)-N-acetyl-alpha-D-glucosaminyl-diphospho-ditrans,octacis-undecaprenol => PolyGroP-WTA. n CDP-glycerol + 4-O-[(2R)-1-Glycerophospho]-N-acetyl-beta-D-mannosaminyl-(1->4)-N-acetyl-alpha-D-glucosaminyl-diphospho-ditrans,octacis-undecaprenol <=> n CMP + PolyGroP-WTA (R12861, EC 2.7.8.12). Catalysed by CDP-glycerol glycerophosphotransferase: BBN63_21830, BBN63_21835.
